One subsystem of EMBL GEMs Stenotrophomonas daejeonensis JCM 16244, a genome-scale metabolic model of Stenotrophomonas daejeonensis JCM 16244: 5 reactions and 7 genes.
The model file names no subsystems; reactions are grouped by the subsystem or pathway that their identifiers have in BiGG, VMH, KEGG or MetaCyc, so a group may be only a fragment of its pathway.

reaction | equation | compartment | EC | gene rule | PMID
Glutamine synthetase | ATP + L-Glutamate + Ammonium -> ADP + L-Glutamine + H+ + Phosphate | cytosol | 6.3.1.2 | WP_057640881.1 or WP_057642004.1 | -
Glutamate synthase (NADPH) | 2-Oxoglutarate + L-Glutamine + H+ + NADPH -> 2 L-Glutamate + NADP+ | cytosol | 1.4.1.13 | WP_057639584.1 and WP_057642001.1 | -
Glutamate Decarboxylase | L-Glutamate + H+ -> 4-Aminobutanoate + CO2 | cytosol | 4.1.1.15 | WP_057639498.1 | -
Glutamate dehydrogenase  NAD | L-Glutamate + H2O + NAD+ -> 2-Oxoglutarate + H+ + NADH + Ammonium | cytosol | 1.4.1.4 | WP_057640763.1 or WP_057640843.1 | -
Glutamate dehydrogenase (NADP) | L-Glutamate + H2O + NADP+ <-> 2-Oxoglutarate + H+ + NADPH + Ammonium | cytosol | 1.4.1.4 | WP_057640843.1 | -

Genes: WP_057640881.1, WP_057642004.1, WP_057639498.1, WP_057640763.1, WP_057640843.1, WP_057639584.1, WP_057642001.1

Subsystem: Glutamate metabolism